MapMan bin: Protein homeostasis > ubiquitin-proteasome system > ubiquitin-fold protein deconjugation > RUB deconjugation > COP9 signalosome complex > component CSN3
Species: Malus domestica
Database: MapMan bin assignment (PLAZA 5.0)
Identifier: 19.2.3.3.1.3
Parent bin: Protein homeostasis > ubiquitin-proteasome system > ubiquitin-fold protein deconjugation > RUB deconjugation > COP9 signalosome complex

Genes assigned to this bin (2):
- MD17G1015500
- MD09G1015400
